Csa06g031130 targets
Camelina sativa, PlantRegMap

Method: promoter motif matches that lie in conserved elements or pass the FunTFBS conservation filter

Targets with a functional binding site (FunTFBS) (169):
Csa17g039230 Csa20g023890 Csa13g022650 Csa08g004370 Csa14g030970 Csa20g079560 Csa15g071720 Csa07g066100 Csa13g047420 Csa16g016070 Csa07g015400 Csa10g016820 Csa01g021040 Csa20g002440 Csa09g039700 Csa04g065930 Csa18g014500 Csa18g020790 Csa13g015200 Csa12g025990 Csa20g017840 Csa13g043070 Csa03g058900 Csa11g087630 Csa05g035270
Csa20g030460 Csa06g002950 Csa03g056510 Csa08g012500 Csa12g051480 Csa18g034890 Csa01g030200 Csa06g022380 Csa11g084260 Csa01g031090 Csa01g032260 Csa14g008790 Csa16g007660 Csa04g011970 Csa03g036460 Csa19g017210 Csa07g040440 Csa01g024750 Csa16g001780 Csa09g070180 Csa10g023020 Csa08g004510 Csa02g007580 Csa11g033240 Csa09g034530
Csa06g033480 Csa06g043580 Csa08g049200 Csa11g026260 Csa14g009000 Csa10g023210 Csa04g055530 Csa15g008920 Csa07g007800 Csa16g009680 Csa08g004380 Csa09g062080 Csa08g046930 Csa01g006630 Csa16g042670 Csa17g022920 Csa14g010960 Csa07g002200 Csa17g072700 Csa19g031640 ATIPCS2 Csa01g007390 Csa15g049850 Csa01g035030 Csa14g032780
Csa18g010780 Csa11g071860 Csa09g085960 Csa02g065400 Csa01g037840 Csa10g009740 Csa11g085310 Csa08g063340 Csa06g029470 Csa14g050900 Csa19g058290 Csa11g018310 Csa15g007930 Csa09g022490 Csa15g007120 Csa16g005870 Csa09g077800 Csa20g024770 Csa11g014010 Csa06g011380 Csa11g059740 Csa17g034530 Csa01g013360 Csa03g023270 Csa19g039460
Csa15g024930 Csa19g037940 Csa04g035650 Csa06g006010 Csa20g028470 Csa08g005690 Csa15g052790 Csa18g014440 Csa11g024300 Csa06g045030 Csa09g088310 Csa04g037010 Csa07g002490 Csa03g021010 Csa02g073520 Csa03g058790 Csa18g040040 Csa19g050490 Csa11g033430 Csa20g017850 Csa03g038530 Csa20g017980 Csa05g094370 Csa15g032080 Csa07g040900
Csa16g042440 Csa16g032920 Csa08g059270 Csa01g012050 Csa08g049310 Csa09g002520 Csa15g049840 Csa14g008800 Csa11g021150 Csa00518s110 Csa02g037650 Csa17g022860 Csa17g091770 Csa14g060130 Csa05g001440 Csa03g029490 Csa07g012580 Csa06g024950 Csa01g003200 Csa14g058840 Csa06g037440 Csa17g070870 Csa12g025670 Csa09g005080 Csa20g024760
Csa19g036160 Csa17g013030 Csa04g036580 Csa16g036000 Csa17g030960 Csa09g070330 Csa09g081530 Csa09g099380 Csa14g021460 Csa09g009780 Csa09g034040 Csa19g015080 Csa03g062150 Csa15g014710 Csa07g001780 Csa09g086210 Csa19g036150 Csa20g066950 Csa06g028120
